Nucleotide Salvage Pathway in Mycoplasma testudinis ATCC 43263
Subsystem of EMBL GEMs Mycoplasma testudinis ATCC 43263, a genome-scale metabolic model of Mycoplasma testudinis ATCC 43263. It holds 57 reactions and 23 genes.
The model file names no subsystems; reactions are grouped by the subsystem or pathway that their identifiers have in BiGG, VMH, KEGG or MetaCyc, so a group may be only a fragment of its pathway.

reaction | equation | compartment | EC | gene rule | PMID
Adenylate kinase | AMP + ATP <=> 2 ADP | cytosol | 2.7.4.3 | WP_027120105.1 | -
Adentylate kinase (GTP) | AMP + GTP <=> ADP + GDP | cytosol | 2.7.4.4 | - | -
Adentylate kinase (ITP) | AMP + ITP <=> ADP + IDP | cytosol | - | - | -
CMP nucleosidase | CMP + H2O => Cytosine + Alpha-D-Ribose 5-phosphate | cytosol | 3.2.2.10 | - | -
Cytidine deaminase | Cytidine + H+ + H2O => Ammonium + Uridine | cytosol | 3.5.4.5 | WP_027119402.1 | -
Pyrimidine-nucleoside phosphorylase (uracil) | Phosphate + Uridine <=> Alpha-D-Ribose 1-phosphate + Uracil | cytosol | 2.4.2.3 | WP_027119403.1 | -
Purine-nucleoside phosphorylase (Adenosine) | Adenosine + Phosphate <=> Adenine + Alpha-D-Ribose 1-phosphate | cytosol | 2.4.2.1 | WP_052663378.1 | -
Adenine phosphoribosyltransferase | Adenine + 5-Phospho-alpha-D-ribose 1-diphosphate => AMP + Diphosphate | cytosol | 2.4.2.8 | WP_027119558.1 or WP_027120085.1 | -
Purine-nucleoside phosphorylase (Deoxyadenosine) | Deoxyadenosine + Phosphate <=> 2-Deoxy-D-ribose 1-phosphate + Adenine | cytosol | 2.4.2.1 | WP_052663378.1 | -
Deoxyuridine phosphorylase | Deoxyuridine + Phosphate <=> 2-Deoxy-D-ribose 1-phosphate + Uracil | cytosol | 2.4.2.4 | WP_027119403.1 or WP_052663378.1 | -
Purine-nucleoside phosphorylase (Deoxyguanosine) | Deoxyguanosine + Phosphate <=> 2-Deoxy-D-ribose 1-phosphate + Guanine | cytosol | 2.4.2.4 | WP_052663378.1 | -
Purine-nucleoside phosphorylase (Deoxyinosine) | Deoxyinosine + Phosphate <=> 2-Deoxy-D-ribose 1-phosphate + Hypoxanthine | cytosol | 2.4.2.4 | WP_052663378.1 | -
Thymidine phosphorylase | Phosphate + Thymidine <=> 2-Deoxy-D-ribose 1-phosphate + Thymine | cytosol | 2.4.2.4 | WP_027119403.1 | -
Hypoxanthine phosphoribosyltransferase (Hypoxanthine) | Hypoxanthine + 5-Phospho-alpha-D-ribose 1-diphosphate => IMP + Diphosphate | cytosol | 2.4.2.8 | WP_027119520.1 or WP_027119751.1 | -
Purine-nucleoside phosphorylase (Inosine) | Inosine + Phosphate <=> Hypoxanthine + Alpha-D-Ribose 1-phosphate | cytosol | 2.4.2.15 | WP_052663378.1 | -
Purine-nucleoside phosphorylase (Guanosine) | Guanosine + Phosphate <=> Guanine + Alpha-D-Ribose 1-phosphate | cytosol | 2.4.2.15 | WP_052663378.1 | -
Guanine phosphoribosyltransferase | Guanine + 5-Phospho-alpha-D-ribose 1-diphosphate => GMP + Diphosphate | cytosol | 2.4.2.8 | WP_027119520.1 or WP_027119751.1 or WP_027120085.1 | -
Guanylate kinase (GMP:ATP) | ATP + GMP <=> ADP + GDP | cytosol | 2.7.4.8 | WP_027119865.1 | -
Purine-nucleoside phosphorylase (Xanthosine) | Phosphate + Xanthosine <=> Alpha-D-Ribose 1-phosphate + Xanthine | cytosol | 2.4.2.1 | WP_052663378.1 | -
Uracil phosphoribosyltransferase | 5-Phospho-alpha-D-ribose 1-diphosphate + Uracil => Diphosphate + UMP | cytosol | 2.4.2.9 | WP_027119810.1 | -
UMP kinase | ATP + UMP <=> ADP + UDP | cytosol | 2.7.4.4 | WP_027119952.1 or WP_084266124.1 | -
Uridine kinase  ATPUridine | ATP + Uridine => ADP + H+ + UMP | cytosol | 2.7.1.48 | WP_027119464.1 | -
Uridine kinase (GTP:Uridine) | GTP + Uridine => GDP + H+ + UMP | cytosol | 2.7.1.48 | WP_027119464.1 | -
ATP:cytidine 5'-phosphotransferase | ATP + Cytidine => ADP + CMP + H+ | cytosol | 2.7.1.48 | WP_027119464.1 | -
Cytidine kinase (GTP) | Cytidine + GTP => CMP + GDP + H+ | cytosol | 2.7.1.48 | WP_027119464.1 | -
Cytidylate kinase (CMP) | ATP + CMP <=> ADP + CDP | cytosol | 2.7.4.25 | WP_027119952.1 | -
Ribonucleoside-diphosphate reductase (CDP) | CDP + Reduced thioredoxin => DCDP + H2O + Oxidized thioredoxin | cytosol | 1.17.4.1 | WP_027120017.1 or (WP_027120197.1 and WP_036499431.1) | -
Cytidylate kinase (dCMP) | ATP + DCMP <=> ADP + DCDP | cytosol | 2.7.4.25 | WP_027119952.1 | -
Deoxyadenylate kinase | ATP + DAMP <=> ADP + DADP | cytosol | 2.7.4.3 | WP_027120105.1 | -
Deoxyguanylate kinase (dGMP:ATP) | ATP + DGMP <=> ADP + DGDP | cytosol | 2.7.4.8 | WP_027119865.1 | -
Nucleoside-diphosphate kinase (ATP:UDP) | ATP + UDP <=> ADP + UTP | cytosol | 2.7.4.6 | - | -
Ribonucleoside triphosphate reductase  UTP | Reduced thioredoxin + UTP => DUTP + H2O + Oxidized thioredoxin | cytosol | 1.17.4.2 | WP_027119875.1 | -
Nucleoside-diphosphate kinase (ATP:dUDP) | ATP + DUDP <=> ADP + DUTP | cytosol | 2.7.4.6 | - | -
Nicotinate-nucleotide adenylyltransferase | ATP + H+ + Nicotinate D-ribonucleotide <=> Deamino-NAD+ + Diphosphate | cytosol | 2.7.7.18 | WP_027119493.1 | -
5'-nucleotidase (XMP) | H2O + Xanthosine 5'-phosphate => Phosphate + Xanthosine | cytosol | 3.1.3.5 | - | -
5'-nucleotidase (dCMP) | DCMP + H2O => Deoxycytidine + Phosphate | cytosol | 3.1.3.89 | - | -
Deoxycytidine deaminase | Deoxycytidine + H+ + H2O => Deoxyuridine + Ammonium | cytosol | 3.5.4.5 | WP_027119402.1 | -
Deoxyuridine kinase (ATP:Deoxyuridine) | ATP + Deoxyuridine => ADP + DUMP + H+ | cytosol | 2.7.1.21 | WP_027119782.1 | -
Thymidylate synthase | DUMP + 5,10-Methylenetetrahydrofolate => 7,8-Dihydrofolate + DTMP | cytosol | 2.1.1.45 | WP_027119478.1 | -
DTMP kinase | ATP + DTMP <=> ADP + DTDP | cytosol | 2.7.4.9 | WP_027119758.1 | -
Nucleoside-diphosphate kinase (ATP:dTDP) | ATP + DTDP <=> ADP + DTTP | cytosol | 2.7.4.6 | - | -
Uridylate kinase (dUMP) | ATP + DUMP <=> ADP + DUDP | cytosol | 2.7.4.9 | WP_027119758.1 or WP_027119952.1 or WP_084266124.1 | -
5'-nucleotidase (dAMP) | DAMP + H2O => Deoxyadenosine + Phosphate | cytosol | 3.1.3.89 | - | -
Deoxyadenosine deaminase | Deoxyadenosine + H+ + H2O => Deoxyinosine + Ammonium | cytosol | 3.5.4.4 | WP_027119450.1 | -
5'-nucleotidase (AMP) | AMP + H2O => Adenosine + Phosphate | cytosol | 3.1.3.5 | - | -
Adenosine deaminase | Adenosine + H+ + H2O => Inosine + Ammonium | cytosol | 3.5.4.4 | WP_027119450.1 | -
5'-nucleotidase (dGMP) | DGMP + H2O => Deoxyguanosine + Phosphate | cytosol | 3.1.3.89 | - | -
Nucleoside-triphosphatase (ITP) | H2O + ITP => H+ + IDP + Phosphate | cytosol | 3.6.1.5 | WP_036499066.1 | -
Nucleoside-triphosphatase (GTP) | GTP + H2O => GDP + H+ + Phosphate | cytosol | 3.6.5.6 | WP_036499066.1 | -
Nucleoside-triphosphatase (CTP) | CTP + H2O => CDP + H+ + Phosphate | cytosol | 3.6.1.5 | WP_036499066.1 | -
Ribonucleoside-diphosphate reductase (ADP) | ADP + Reduced thioredoxin => DADP + H2O + Oxidized thioredoxin | cytosol | 1.17.4.1 | WP_027120017.1 | -
Ribonucleoside-diphosphate reductase (GDP) | GDP + Reduced thioredoxin => DGDP + H2O + Oxidized thioredoxin | cytosol | 1.17.4.1 | WP_027120017.1 or (WP_027120197.1 and WP_036499431.1) | -
Ribonucleoside-diphosphate reductase (UDP) | Reduced thioredoxin + UDP => DUDP + H2O + Oxidized thioredoxin | cytosol | 1.17.4.1 | WP_027120017.1 | -
Ribonucleoside triphosphate reductase  ATP | ATP + Reduced thioredoxin => DATP + H2O + Oxidized thioredoxin | cytosol | 1.17.4.2 | WP_027119875.1 | -
Ribonucleoside triphosphate reductase  GTP | GTP + Reduced thioredoxin => DGTP + H2O + Oxidized thioredoxin | cytosol | 1.17.4.2 | WP_027119875.1 | -
Ribonucleoside triphosphate reductase  CTP | CTP + Reduced thioredoxin => DCTP + H2O + Oxidized thioredoxin | cytosol | 1.17.4.2 | WP_027119875.1 | -
Thymidine kinase (ATP:thymidine) | ATP + Thymidine => ADP + DTMP + H+ | cytosol | 2.7.1.21 | WP_027119782.1 | -

Genes: WP_027119450.1, WP_027120105.1, WP_027119558.1, WP_027120085.1, WP_027119402.1, WP_027119464.1, WP_027119952.1, WP_027119865.1, WP_027119758.1, WP_027119782.1, WP_027119403.1, WP_052663378.1, WP_027119520.1, WP_027119751.1, WP_027119493.1, WP_036499066.1, WP_027120017.1, WP_027120197.1, WP_036499431.1, WP_027119875.1, WP_027119478.1, WP_084266124.1, WP_027119810.1